A KEGG organism pathway
Organism: Mycolicibacterium grossiae (Prokaryotes > Bacteria > Actinomycetota > Mycolicibacterium)
Projected from a reference pathway through KEGG orthologs, so not all of it need apply to this organism.

## Reactions
D-Glucose 1-phosphate => dTDP-glucose. dTTP + D-Glucose 1-phosphate <=> Diphosphate + dTDP-glucose (R02328, EC 2.7.7.24). Catalysed by glucose-1-phosphate thymidylyltransferase: rfbA (FZ046_08730), rfbA (FZ046_11120).
dTDP-glucose => dTDP-4-oxo-6-deoxy-D-glucose. dTDP-glucose <=> dTDP-4-oxo-6-deoxy-D-glucose + H2O (R06513, EC 4.2.1.46). Catalysed by dTDP-glucose 4,6-dehydratase: FZ046_09905, rfbB (FZ046_11115).

## Compounds on the reference map, across all species
D-Glucose 1-phosphate; dTDP-glucose; dTDP-4-amino-4,6-dideoxy-D-glucose; Acarbose; dTDP-4-oxo-6-deoxy-D-glucose; Validamycin A; 2-epi-5-epi-Valiolone; 2-epi-5-epi-Valiolone 7-phosphate; 5-epi-Valiolone 7-phosphate; 5-epi-Valiolone; 2-Keto-5-epi-valiolone; Valienone; Valienone 7-phosphate; Salbostatin; Cetoniacytone A; Validoxylamine A; alpha-D-Sedoheptulopyranose 7-phosphate; Acarbose 7IV-phosphate; 5-epi-Valiolol 7-phosphate; 1-epi-Valienol 7-phosphate; 1,7-Diphospho-1-epi-valienol; NDP-1-epi-valienol 7-phosphate; dTDP-acarviose-7-phosphate; 1-epi-Valienol 1-phosphate; NDP-1-epi-valienol; Salbostatin 6'-phosphate; Validamine 7-phosphate; Validone 7-phosphate; Validoxylamine A 7'-phosphate; 2-Amino-5-epi-valiolone; 2-Aminovalienone; Cetoniacytone B; Validamycin B; Valienol 1-phosphate; GDP-valienol; Valienol 7-phosphate

This pathway is Acarbose and validamycin biosynthesis - Mycolicibacterium grossiae.
KEGG pathway mgro00525
Class: Metabolism > Biosynthesis of other secondary metabolites

## Related pathways
Pentose phosphate pathway; Amino sugar and nucleotide sugar metabolism
